Pathway: Pyruvate metabolism - Rhodophyticola sp. CCM32
KEGG pathway boo00620
Organism: Rhodophyticola sp. CCM32 (Prokaryotes > Bacteria > Alphaproteobacteria > Rhodophyticola)
The steps and any description are KEGG's general ones. This genome's genes are matched to them by orthology.
Class: Metabolism > Carbohydrate metabolism

Pyruvate oxidation, pyruvate => acetyl-CoA (module M00307, complete in this genome)
(1) Pyruvate + Thiamin diphosphate => 2-(alpha-Hydroxyethyl)thiamine diphosphate. Pyruvate + Thiamin diphosphate <=> 2-(alpha-Hydroxyethyl)thiamine diphosphate + CO2 (R00014, EC 1.2.4.1). Catalysed by pyruvate dehydrogenase E1 component subunit alpha: pdhA (E2K80_02880); pyruvate dehydrogenase E1 component subunit beta: E2K80_02875.
(2) 2-(alpha-Hydroxyethyl)thiamine diphosphate + Enzyme N6-(lipoyl)lysine <=> [Dihydrolipoyllysine-residue acetyltransferase] S-acetyldihydrolipoyllysine + Thiamin diphosphate (R03270, EC 1.2.4.1). Catalysed by pyruvate dehydrogenase E1 component subunit alpha: pdhA; pyruvate dehydrogenase E1 component subunit beta: E2K80_02875.
(3) [Dihydrolipoyllysine-residue acetyltransferase] S-acetyldihydrolipoyllysine <=> Acetyl-CoA + Enzyme N6-(dihydrolipoyl)lysine. Acetyl-CoA + Enzyme N6-(dihydrolipoyl)lysine <=> CoA + [Dihydrolipoyllysine-residue acetyltransferase] S-acetyldihydrolipoyllysine (R02569, EC 2.3.1.12). Catalysed by pyruvate dehydrogenase E2 component (dihydrolipoyllysine-residue acetyltransferase): E2K80_02870, E2K80_04170.
* Alternative to steps 1-3: Pyruvate => Acetyl-CoA. Pyruvate + CoA + NAD+ <=> Acetyl-CoA + CO2 + NADH + H+ (R00209, EC 1.2.1.104). Catalysed by pyruvate dehydrogenase E1 component subunit alpha: pdhA; pyruvate dehydrogenase E1 component subunit beta: E2K80_02875; dihydrolipoyl dehydrogenase: lpdA (E2K80_02035), lpdA (E2K80_09785); pyruvate dehydrogenase E2 component (dihydrolipoyllysine-residue acetyltransferase): E2K80_02870, E2K80_04170.
(4) Enzyme N6-(dihydrolipoyl)lysine <=> Enzyme N6-(lipoyl)lysine. Enzyme N6-(dihydrolipoyl)lysine + NAD+ <=> Enzyme N6-(lipoyl)lysine + NADH + H+ (R07618, EC 1.8.1.4). Catalysed by dihydrolipoyl dehydrogenase: lpdA.

CAM (Crassulacean acid metabolism), light (module M00169, complete in this genome)
(1) (S)-Malate <=> Pyruvate + CO2. (S)-Malate + NADP+ <=> Pyruvate + CO2 + NADPH + H+ (R00216, EC 1.1.1.40). Catalysed by malate dehydrogenase (oxaloacetate-decarboxylating)(NADP+): E2K80_11135.
(2) Pyruvate <=> Phosphoenolpyruvate. ATP + Pyruvate + Orthophosphate <=> AMP + Phosphoenolpyruvate + Diphosphate (R00206, EC 2.7.9.1). Catalysed by pyruvate, orthophosphate dikinase: E2K80_09495.

Further reactions
* Acetyl phosphate <=> Acetate. ATP + Acetate <=> ADP + Acetyl phosphate (R00315, EC 2.7.2.1). Catalysed by acetate kinase: E2K80_03480.
* Oxaloacetate <=> (S)-Malate. (S)-Malate + NAD+ <=> Oxaloacetate + NADH + H+ (R00342, EC 1.1.1.37). Catalysed by malate dehydrogenase: mdh (E2K80_01995).
* Phosphoenolpyruvate => Pyruvate. ATP + Pyruvate <=> ADP + Phosphoenolpyruvate (R00200, EC 2.7.1.40). Catalysed by pyruvate kinase: pyk (E2K80_16610).
* Acetate <=> Acetyl adenylate. ATP + Acetate <=> Diphosphate + Acetyl adenylate (R00316, EC 6.2.1.1). Catalysed by acetyl-CoA synthetase: acs (E2K80_00675), E2K80_01165.
* Acetyl adenylate <=> Acetyl-CoA. Acetyl adenylate + CoA <=> AMP + Acetyl-CoA (R00236, EC 6.2.1.1). Catalysed by acetyl-CoA synthetase: acs, E2K80_01165.
* Acetyl-CoA => Acetoacetyl-CoA. 2 Acetyl-CoA <=> CoA + Acetoacetyl-CoA (R00238, EC 2.3.1.9). Catalysed by acetyl-CoA C-acetyltransferase: E2K80_03545, E2K80_12880, E2K80_14910, E2K80_15450, E2K80_16730.
* Acetyl-CoA => (S)-Malate. (S)-Malate + CoA <=> Acetyl-CoA + H2O + Glyoxylate (R00472, EC 2.3.3.9). Catalysed by malate synthase: E2K80_02950.
* Pyruvate => Oxaloacetate. ATP + Pyruvate + HCO3- <=> ADP + Orthophosphate + Oxaloacetate (R00344, EC 6.4.1.1). Catalysed by pyruvate carboxylase: E2K80_10705.
* Acetyl-CoA => Malonyl-CoA. ATP + Acetyl-CoA + HCO3- <=> ADP + Orthophosphate + Malonyl-CoA (R00742, EC 6.4.1.2). Catalysed by acetyl-CoA carboxylase, biotin carboxylase subunit: accC (E2K80_09395); acetyl-CoA carboxylase carboxyl transferase subunit alpha: E2K80_13765; acetyl-CoA carboxylase carboxyl transferase subunit beta: E2K80_16245; acetyl-CoA carboxylase biotin carboxyl carrier protein: accB (E2K80_09390).
* Acetyl-CoA <=> Acetate. Acetyl-CoA + Propanoate <=> Acetate + Propanoyl-CoA (R00928, EC 2.8.3.1). Catalysed by propionate CoA-transferase: E2K80_03965.
* Acetyl-CoA => alpha-Isopropylmalate. alpha-Isopropylmalate + CoA <=> Acetyl-CoA + 3-Methyl-2-oxobutanoic acid + H2O (R01213, EC 2.3.3.13). Catalysed by 2-isopropylmalate synthase: E2K80_07665, E2K80_18520.
* (R)-Lactate => Pyruvate. (R)-Lactate + 2 Ferricytochrome c <=> Pyruvate + 2 Ferrocytochrome c + 2 H+ (R00197, EC 1.1.2.4). Catalysed by D-lactate dehydrogenase (cytochrome): E2K80_05810, E2K80_07840.
* Oxaloacetate <=> Phosphoenolpyruvate. ATP + Oxaloacetate <=> ADP + Phosphoenolpyruvate + CO2 (R00341, EC 4.1.1.49). Catalysed by phosphoenolpyruvate carboxykinase (ATP): E2K80_17440.
* Phosphoenolpyruvate => Pyruvate. Nucleoside triphosphate + Pyruvate <=> NDP + Phosphoenolpyruvate (R02320, EC 2.7.1.40). Catalysed by pyruvate kinase: pyk.
* (S)-Malate <=> Fumarate. (S)-Malate <=> Fumarate + H2O (R01082, EC 4.2.1.2). Catalysed by fumarate hydratase, class II: fumC (E2K80_08010).
* Acetaldehyde <=> Acetate. Acetaldehyde + NAD+ + H2O <=> Acetate + NADH + H+ (R00710, EC 1.2.1.3). Catalysed by aldehyde dehydrogenase (NAD+): E2K80_00420, E2K80_06925, E2K80_14155, E2K80_16485.
* Ethanol <=> Acetaldehyde. Ethanol + NAD+ <=> Acetaldehyde + NADH + H+ (R00754, EC 1.1.1.1). Catalysed by S-(hydroxymethyl)glutathione dehydrogenase / alcohol dehydrogenase: E2K80_05875, E2K80_16180.
* (R)-S-Lactoylglutathione => (R)-Lactate. (R)-S-Lactoylglutathione + H2O <=> Glutathione + (R)-Lactate (R01736, EC 3.1.2.6). Catalysed by hydroxyacylglutathione hydrolase: gloB (E2K80_02200).
* (R)-Lactaldehyde <=> Methylglyoxal. (R)-Lactaldehyde + NAD+ <=> Methylglyoxal + NADH + H+ (R02527, EC 1.1.1.79). Catalysed by glyoxylate/hydroxypyruvate reductase: E2K80_18490.
* (R)-S-Lactoylglutathione <=> Methylglyoxal. (R)-S-Lactoylglutathione <=> Glutathione + Methylglyoxal (R02530, EC 4.4.1.5). Catalysed by lactoylglutathione lyase: E2K80_01480.

Other genes on the map
* E2K80_09080: alpha-hydroxy-acid oxidizing protein [K29125; EC 1.1.5.15]
* E2K80_12500: alpha-hydroxy-acid oxidizing protein [K29125; EC 1.1.5.15]

Modules complete in this genome
* Pyruvate oxidation, pyruvate => acetyl-CoA (M00307)
* CAM (Crassulacean acid metabolism), light (M00169)
